A KEGG organism pathway
Organism: Balaenoptera musculus (blue whale) (Eukaryotes > Animals > Mammals > Artiodactyla)
Projected from a reference pathway through KEGG orthologs, so not all of it need apply to this organism.

## Reactions
* Riboflavin => FMN. ATP + Riboflavin <=> ADP + FMN (R00549, EC 2.7.1.26). Catalysed by riboflavin kinase: 118890827, RFK (118897358), 118903589.
* FMN => FAD. ATP + FMN <=> Diphosphate + FAD (R00161, EC 2.7.7.2). Catalysed by FAD synthetase: FLAD1 (118883717).
* FMN => Riboflavin. FMN + H2O <=> Riboflavin + Orthophosphate (R00548, EC 3.1.3.2). Catalysed by tartrate-resistant acid phosphatase type 5: ACP5 (118892678); low molecular weight phosphotyrosine protein phosphatase: 118893303, 118903367, 118905515, ACP1 (118906106); lysosomal acid phosphatase: ACP2 (118899129).
* Riboflavin => Reduced riboflavin. Reduced riboflavin + NADP+ <=> Riboflavin + NADPH + H+ (R05707, EC 1.5.1.30). Catalysed by biliverdin reductase / flavin reductase: BLVRB (118885044).
* FAD => FMN. FAD + H2O <=> AMP + FMN (R00160, EC 3.6.1.9). Catalysed by ectonucleotide pyrophosphatase/phosphodiesterase family member 1/3: ENPP1 (118904948), ENPP3 (118904949).
* FAD => FADH2. FAD + NADPH + H+ <=> FADH2 + NADP+ (R09520, EC 1.5.1.30). Catalysed by biliverdin reductase / flavin reductase: BLVRB.

Name of this pathway: Riboflavin metabolism - Balaenoptera musculus (blue whale)
KEGG pathway bmus00740
Class: Metabolism > Metabolism of cofactors and vitamins
